Aminosugar metabolism in Atopobium rimae ATCC 49626
Subsystem of AGORA2 Atopobium rimae ATCC 49626, a genome-scale metabolic model of Atopobium rimae ATCC 49626, version 2.01. It holds 12 reactions and 10 genes.

reaction | equation | compartment | EC | gene rule | PMID
N-acetylmannosamine 6-phosphate epimerase | N-acetyl-D-mannosamine 6-phosphate(2-) <=> N-acetyl-D-glucosamine 6-phosphate(2-) | cytosol | 5.1.3.9 | g.2245.peg.825 | -
Phosphoacetylglucosamine Mutase | N-acetyl-D-glucosamine 6-phosphate(2-) <=> N-Acetyl-D-glucosamine 1-phosphate | cytosol | 5.4.2.3 | g.2245.peg.1455 | -
UDP-N-Acetylglucosamine Diphosphorylase | N-Acetyl-D-glucosamine 1-phosphate + H+ + UTP => Diphosphate + UDP-N-acetyl-alpha-D-glucosamine(2-) | cytosol | 2.7.7.23 | 553184.4.921_5_4.peg | -
UDP-N-acetylglucosamine 2-epimerase | UDP-N-acetyl-alpha-D-glucosamine(2-) <=> UDP-N-acetyl-D-mannosamine | cytosol | 5.1.3.14 | - | -
beta-1,4-N-acetylmannosaminyltransferase | UDP-N-acetyl-D-mannosamine + Undecaprenyl diphospho N-acetyl-glucosamine <=> N-Acetyl-beta-D-mannosaminyl-1,4-N-acetyl-D- glucosaminyldiphosphoundecaprenol + H+ + UDP | cytosol | 2.4.1.187 | - | -
UDP-N-Acetylglucosamine 4-Epimerase | UDP-N-acetyl-alpha-D-glucosamine(2-) <=> UDP-N-acetyl-D-galactosamine(2-) | cytosol | 5.1.3.7 | g.2245.peg.1049 | -
UDP-N-acetylglucosamine 1-carboxyvinyltransferase (EC 2.5.1.7) | Phosphoenolpyruvate + UDP-N-acetyl-alpha-D-glucosamine(2-) <=> phosphate + UDP-N-acetyl-3-O-(1-carboxyvinyl)-D-glucosamine | cytosol | 2.5.1.7 | g.2245.peg.306 | -
N-Acetylglucosamine-6-Phosphate Deacetylase | N-acetyl-D-glucosamine 6-phosphate(2-) + H2O => Acetate + D-Glucosamine 6-phosphate | cytosol | 3.5.1.25 | g.2245.peg.978 | -
Glucosamine-6-Phosphate Deaminase | D-Glucosamine 6-phosphate + H2O => D-Fructose 6-phosphate + Ammonium | cytosol | 3.5.99.6 | g.2245.peg.1223 | -
Glutamine-Fructose-6-Phosphate Transaminase | D-Fructose 6-phosphate + L-glutamine => D-Glucosamine 6-phosphate + L-glutamate | cytosol | 2.6.1.16 | 553184.4.1271.peg | -
Hexokinase (D-Glucosamine:ATP) | ATP + D-Glucosamine => ADP + D-Glucosamine 6-phosphate + H+ | cytosol | 2.7.1.1, 2.7.1.8 | g.2245.peg.1171 | -
UDPgalactopyranose mutase | UDP-D-galactose(2-) => UDP-D-galacto-1,4-furanose | cytosol | 5.4.99.9 | g.2245.peg.1177 | -

Genes: g.2245.peg.1455, g.2245.peg.978, g.2245.peg.825, g.2245.peg.1223, 553184.4.1271.peg, g.2245.peg.1171, g.2245.peg.1049, g.2245.peg.306, 553184.4.921_5_4.peg, g.2245.peg.1177